Organism: Microbacterium sediminis. Proteins placed by automatic annotation (unreviewed entries).

Sub-pathway: nicotinate D-ribonucleotide from nicotinate
Step 1 of 1: nicotinate phosphoribosyltransferase (EC 6.3.4.21). Genes: A7J15_02920 (A0A1B9NFP6)
  5-phospho-alpha-D-ribose 1-diphosphate + nicotinate + ATP + H2O = nicotinate beta-D-ribonucleotide + ADP + phosphate + diphosphate [RHEA:36163]

Sub-pathway: deamido-NAD(+) from nicotinate D-ribonucleotide
Step 1 of 1: nicotinate-nucleotide adenylyltransferase (EC 2.7.7.18). Genes: nadD (A7J15_02130, A0A1B9NF40)
  nicotinate beta-D-ribonucleotide + ATP + H(+) = deamido-NAD(+) + diphosphate [RHEA:22860]

Sub-pathway: NAD(+) from deamido-NAD(+) (L-Gln route)
Step 1 of 1: NAD(+) synthase (glutamine-hydrolyzing) (EC 6.3.5.1). Genes: nadE (A7J15_12425, A0A1B9NHZ1)
  deamido-NAD(+) + L-glutamine + ATP + H2O = L-glutamate + AMP + diphosphate + NAD(+) + H(+) [RHEA:24384]

Pathway: NAD(+) biosynthesis (cofactor biosynthesis) in Microbacterium sediminis.
